Selenocysteinyl-tRNA(Sec) biosynthesis in Rhodovulum imhoffii

Class: Aminoacyl-tRNA biosynthesis. Proteins placed by automatic annotation (unreviewed entries).

Sub-pathway: L-seryl-tRNA(Sec) from L-serine and tRNA(Sec)
Step 1 of 1: serine--tRNA ligase (EC 6.1.1.11). Genes: serS (C8N32_11620, A0A2T5BQ24)
  tRNA(Sec) + L-serine + ATP = L-seryl-tRNA(Sec) + AMP + diphosphate + H(+) [RHEA:42580]
  tRNA(Ser) + L-serine + ATP = L-seryl-tRNA(Ser) + AMP + diphosphate + H(+) [RHEA:12292]
